KBase model GCF_000192845.1: Fatty Acid Degradation
Organism: Sphingobacterium sp. 21
5 reactions and 7 genes.
The model file names no subsystems; reactions are grouped by the subsystem or pathway that their identifiers have in BiGG, VMH, KEGG or MetaCyc, so a group may be only a fragment of its pathway.

1. (S)-3-Hydroxybutanoyl-CoA:NAD+ oxidoreductase, EC 1.1.1.211, 1.1.1.35
   NAD + (S)-3-Hydroxybutyryl-CoA <=> NADH + H+ + Acetoacetyl-CoA  (cytosol)
   Genes: SPH21_RS00105
   KEGG R01975

2. Acetyl-CoA:acetyl-CoA C-acetyltransferase, EC 2.3.1.9
   2 Acetyl-CoA <=> CoA + Acetoacetyl-CoA  (cytosol)
   Genes: (SPH21_RS12250 and SPH21_RS00100) or (SPH21_RS12250 and SPH21_RS00100)
   KEGG R00238

3. acyl-CoA dehydrogenase (octanoyl-CoA)
   NADH + H+ + (2E)-Octenoyl-CoA => NAD + Octanoyl-CoA  (cytosol)
   Genes: SPH21_RS00095 and SPH21_RS11080

4. acyl-CoA dehydrogenase (tetradecanoyl-CoA)
   NADH + H+ + (2E)-Tetradecenoyl-CoA => NAD + Myristoyl-CoA  (cytosol)
   Genes: SPH21_RS11080 and SPH21_RS00095

5. (S)-3-Hydroxybutanoyl-CoA hydro-lyase, EC 4.2.1.-, 4.2.1.17, 4.2.1.55
   (S)-3-Hydroxybutyryl-CoA <=> H2O + Crotonyl-CoA  (cytosol)
   Genes: SPH21_RS07400 and SPH21_RS03740
   KEGG R03026

Genes: SPH21_RS00105, SPH21_RS12250, SPH21_RS00100, SPH21_RS00095, SPH21_RS11080, SPH21_RS07400, SPH21_RS03740